pentose phosphate pathway (partial)

Organism: Drosophila melanogaster
Source: FlyCyc (gene list; steps from MetaCyc) (computationally predicted pathway/genome database)

Identifier: P21-PWY
Synonyms: pentose phosphate pathway, Mycoplasma pneumonia
Pathway class: Pentose Phosphate Pathways
Expected taxonomic range: Tenericutes

Reaction steps:
1. D-erythrose 4-phosphate + D-xylulose 5-phosphate <=> β-D-fructofuranose 6-phosphate + D-glyceraldehyde 3-phosphate (EC 2.2.1.1; 2TRANSKETO-RXN)
2. D-ribulose 5-phosphate <=> D-xylulose 5-phosphate (EC 5.1.3.1; RIBULP3EPIM-RXN)
3. D-ribose 5-phosphate + D-xylulose 5-phosphate <=> D-sedoheptulose 7-phosphate + D-glyceraldehyde 3-phosphate (EC 2.2.1.1; 1TRANSKETO-RXN)
   follows step 1

Genes (1): Rpe
